Organism: Oryza meyeriana var. granulata. Proteins placed by automatic annotation (unreviewed entries).

Member: protochlorophyllide reductase (EC 1.3.1.33). Genes: E2562_005208 (A0A6G1BT05), E2562_034918 (A0A6G1F1L0)
  chlorophyllide a + NADP(+) = protochlorophyllide a + NADPH + H(+) [RHEA:11132]
Member: magnesium chelatase (EC 6.6.1.1). Genes: E2562_005359 (A0A6G1DF00), E2562_020334 (A0A6G1EBN8)
  protoporphyrin IX + Mg(2+) + ATP + H2O = Mg-protoporphyrin IX + ADP + phosphate + 3 H(+) [RHEA:13961]
Member: glutamate-1-semialdehyde 2,1-aminomutase (EC 5.4.3.8). Genes: E2562_026283 (A0A6G1CKA4)
  (S)-4-amino-5-oxopentanoate = 5-aminolevulinate [RHEA:14265]
Member: magnesium-protoporphyrin IX monomethyl ester (oxidative) cyclase (EC 1.14.13.81). Genes: E2562_020576 (A0A6G1DY79)
  Mg-protoporphyrin IX 13-monomethyl ester + 3 NADPH + 3 O2 + 2 H(+) = 3,8-divinyl protochlorophyllide a + 3 NADP(+) + 5 H2O [RHEA:33235]
Member: 3,8-divinyl protochlorophyllide a 8-vinyl-reductase (NADPH) (EC 1.3.1.75). Genes: E2562_004088 (A0A6G1BHS5)
  protochlorophyllide a + NADP(+) = 3,8-divinyl protochlorophyllide a + NADPH + H(+) [RHEA:48884]
Other members. Genes: E2562_000983 (A0A6G1CYH8), E2562_001128 (A0A6G1EDS6)

Pathway: chlorophyll biosynthesis (porphyrin-containing compound metabolism) in Oryza meyeriana var. granulata.
